AMP biosynthesis via salvage pathway in Halomonas binhaiensis

Class: Purine metabolism. Proteins placed by automatic annotation (unreviewed entries).

Sub-pathway: AMP from ADP
Step 1 of 1: adenylate kinase (EC 2.7.4.3). Genes: adk (E4T21_16090, A0A5C1NKJ8)
  AMP + ATP = 2 ADP [RHEA:12973]

Sub-pathway: AMP from adenine
Step 1 of 1: adenine phosphoribosyltransferase (EC 2.4.2.7). Genes: apt (E4T21_11440, A0A5C1NFU9)
  AMP + diphosphate = 5-phospho-alpha-D-ribose 1-diphosphate + adenine [RHEA:16609]
